Organism: Humulus lupulus

Inferred computationally, by protein orthology, from the curated rice pathway; names of forms and residue numbers follow that pathway's proteins.

Steps in order:

(1) Cyanate lyase
Inputs: HCO3- + cyanate + H+
Outputs: CO2 + carbamate
Location: cytosol
Catalyst: HUMLU_hap_002140F_001.g3.t1, cyanate hydratase activity (EC 4.2.1.104)
Where:
  HCO3- = hydrogencarbonate
Followed by: step 2

(2) carbonic anhydrase
Inputs: CO2 + H2O
Outputs: HCO3-
Location: cytosol
Catalyst: carbonate dehydratase, carbonate dehydratase activity (EC 4.2.1.1)
Where:
  carbonate dehydratase = any of Homologues of bifunctional monodehydroascorbate reductase and carbonic anhydrasenectarin-3 precursor (LOC_OS08G32750), HUMLU_hap_000004F_016.g21.t1, HUMLU_hap_006392F.g1.t2
  Homologues of bifunctional monodehydroascorbate reductase and carbonic anhydrasenectarin-3 precursor (LOC_OS08G32750) = any of HUMLU_hap_002738F_007.g2.t1, HUMLU_hap_006631F.g1.t1

Members (5): HUMLU_hap_000004F_016.g21.t1, HUMLU_hap_002140F_001.g3.t1, HUMLU_hap_002738F_007.g2.t1, HUMLU_hap_006392F.g1.t2, HUMLU_hap_006631F.g1.t1

Pathway: Cyanate degradation
Plant Reactome R-HLH-1119586; GO: cyanate catabolic process (GO:0009440)

Parent pathway: Inorganic nutrients metabolism